Organism: Victivallis vadensis. Proteins placed by automatic annotation (unreviewed entries).

Sub-pathway: 1-deoxy-D-xylulose 5-phosphate from D-glyceraldehyde 3-phosphate and pyruvate
Step 1 of 1: 1-deoxy-D-xylulose-5-phosphate synthase (EC 2.2.1.7). Genes: dxs (C8D82_11949, A0A2U1ATS0)
  D-glyceraldehyde 3-phosphate + pyruvate + H(+) = 1-deoxy-D-xylulose 5-phosphate + CO2 [RHEA:12605]

Pathway: 1-deoxy-D-xylulose 5-phosphate biosynthesis (metabolic intermediate biosynthesis) in Victivallis vadensis.
